AGORA2 Rodentibacter pneumotropicus DSM 21403: Transport, periplasmatic (part 2 of 2)
Organism: Rodentibacter pneumotropicus DSM 21403
247 reactions.

122. Transport of Glycylleucine by the Apical Pept1 Amino Acid Transporters, periplasmatic (GLYLEUPEPT1tcpp)
   Glycylleucine [periplasm] + H+ [periplasm] => Glycylleucine [cytosol] + H+ [cytosol]

123. Glycyl-L-methionine diffusion extracellular to periplasm (GLYMETtex)
   Glycyl-L-methionine [extracellular space] <=> Glycyl-L-methionine [periplasm]

124. Glycyl-L-methionine transport via ABC system, periplasmatic (GLYMETabcpp)
   ATP [cytosol] + Glycyl-L-methionine [periplasm] + H2O [cytosol] => ADP [cytosol] + Glycyl-L-methionine [cytosol] + H+ [cytosol] + phosphate [cytosol]

125. Glycylphenylalanine diffusion extracellular to periplasm (GLYPHEtex)
   Glycylphenylalanine [extracellular space] <=> Glycylphenylalanine [periplasm]

126. Glycyl-L-phenylalanine transport via ABC system, periplasmatic (GLYPHEabcpp)
   ATP [cytosol] + Glycylphenylalanine [periplasm] + H2O [cytosol] => ADP [cytosol] + Glycylphenylalanine [cytosol] + H+ [cytosol] + phosphate [cytosol]

127. Glycylproline diffusion extracellular to periplasm (GLYPROtex)
   Glycylproline [extracellular space] <=> Glycylproline [periplasm]

128. Glycyl-L-proline transport via ABC system, periplasmatic (GLYPROabcpp)
   ATP [cytosol] + Glycylproline [periplasm] + H2O [cytosol] => ADP [cytosol] + Glycylproline [cytosol] + H+ [cytosol] + phosphate [cytosol]

129. Glycyl-L-tyrosine diffusion extracellular to periplasm (GLYTYRtex)
   Glycyl-L-tyrosine [extracellular space] <=> Glycyl-L-tyrosine [periplasm]

130. Glycyl-L-tyrosine transport via ABC system, periplasmatic (GLYTYRabcpp)
   ATP [cytosol] + Glycyl-L-tyrosine [periplasm] + H2O [cytosol] => ADP [cytosol] + Glycyl-L-tyrosine [cytosol] + H+ [cytosol] + phosphate [cytosol]

131. Water diffusion extracellular to periplasm (H2Otex)
   H2O [extracellular space] <=> H2O [periplasm]

132. H2O Transport via Diffusion, periplasmatic (H2Otpp)
   H2O [periplasm] <=> H2O [cytosol]

133. Hexadecanoate (n-C16:0) diffusion extracellular to periplasm (HDCAtex)
   Hexadecanoate (n-C16:0) [extracellular space] <=> Hexadecanoate (n-C16:0) [periplasm]

134. Hexadecanoate transport via proton symport, periplasmatic (HDCAt2pp)
   H+ [periplasm] + Hexadecanoate (n-C16:0) [periplasm] => H+ [cytosol] + Hexadecanoate (n-C16:0) [cytosol]

135. Mercury (Hg+2) ABC transporter, periplasmatic (HG2abcpp)
   ATP [cytosol] + H2O [cytosol] + Hg2+ [cytosol] => ADP [cytosol] + H+ [cytosol] + Hg2+ [periplasm] + phosphate [cytosol]

136. Hg2+ diffusion extracellular to periplasm (HG2tex)
   Hg2+ [extracellular space] <=> Hg2+ [periplasm]

137. Hypoxanthine diffusion extracellular to periplasm (HXANtex)
   Hypoxanthine [extracellular space] <=> Hypoxanthine [periplasm]

138. Hypoxanthine Transport, periplasmatic (HYXNtpp)
   Hypoxanthine [periplasm] <=> Hypoxanthine [cytosol]

139. proton diffusion extracellular to periplasm (Htex)
   H+ [extracellular space] <=> H+ [periplasm]

140. L-isoleucine diffusion extracellular to periplasm (ILE_Ltex)
   L-isoleucine [extracellular space] <=> L-isoleucine [periplasm]

141. L-isoleucine reversible transport via proton symport, periplasmatic (ILEt2rpp)
   H+ [periplasm] + L-isoleucine [periplasm] <=> H+ [cytosol] + L-isoleucine [cytosol]

142. Indole diffusion extracellular to periplasm (INDOLEtex)
   Indole [extracellular space] <=> Indole [periplasm]

143. Indole transport via proton symport, reversible, periplasmatic (INDOLEt2rpp)
   H+ [periplasm] + Indole [periplasm] <=> H+ [cytosol] + Indole [cytosol]

144. D-lactate diffusion extracellular to periplasm (LAC_Dtex)
   D-lactate [extracellular space] <=> D-lactate [periplasm]

145. D-Lactate Transport via Proton Symport, periplasmatic (D_LACt2pp)
   H+ [periplasm] + D-lactate [periplasm] <=> H+ [cytosol] + D-lactate [cytosol]

146. L-lactate diffusion extracellular to periplasm (LAC_Ltex)
   L-lactate [extracellular space] <=> L-lactate [periplasm]

147. L-Lactate Reversible Transport via Proton Symport, periplasmatic (L_LACt2rpp)
   H+ [periplasm] + L-lactate [periplasm] <=> H+ [cytosol] + L-lactate [cytosol]

148. L-leucine diffusion extracellular to periplasm (LEU_Ltex)
   L-leucine [extracellular space] <=> L-leucine [periplasm]

149. L-leucine reversible transport via proton symport, periplasmatic (LEUt2rpp)
   H+ [periplasm] + L-leucine [periplasm] <=> H+ [cytosol] + L-leucine [cytosol]

150. Maltose diffusion extracellular to periplasm (MALTtex)
   Maltose [extracellular space] <=> Maltose [periplasm]

151. maltose transport via PEP:Pyr PTS, periplasmatic (MALTptspp)
   Maltose [periplasm] + Phosphoenolpyruvate [cytosol] => Maltose 6-phosphate [cytosol] + Pyruvate [cytosol]

152. (S)-malate(2-) diffusion extracellular to periplasm (MAL_Ltex)
   L-malate [extracellular space] <=> L-malate [periplasm]

153. na1[c]/malate symporter, periplasmatic (MALNAtpp)
   L-malate [periplasm] + Sodium [periplasm] <=> L-malate [cytosol] + Sodium [cytosol]

154. L-malate reversible transport via proton symport, periplasmatic (MALt2rpp)
   H+ [periplasm] + L-malate [periplasm] <=> H+ [cytosol] + L-malate [cytosol]

155. D-Mannose 6-phosphate diffusion extracellular to periplasm (MAN6Ptex)
   D-Mannose 6-phosphate [extracellular space] <=> D-Mannose 6-phosphate [periplasm]

156. Mannose-6-phosphate transport via phosphate antiport, periplasmatic (MAN6Pt6_2pp)
   D-Mannose 6-phosphate [periplasm] + 2 phosphate [cytosol] => D-Mannose 6-phosphate [cytosol] + 2 phosphate [periplasm]

157. D-Mannose diffusion extracellular to periplasm (MANtex)
   D-Mannose [extracellular space] <=> D-Mannose [periplasm]

158. D-mannose transport via PEP:Pyr PTS, periplasmatic (MANptspp)
   D-Mannose [periplasm] + Phosphoenolpyruvate [cytosol] => D-Mannose 6-phosphate [cytosol] + Pyruvate [cytosol]

159. L-methionyl-L-alanine diffusion extracellular to periplasm (METALAtex)
   L-methionyl-L-alanine [extracellular space] <=> L-methionyl-L-alanine [periplasm]

160. L-methionyl-L-alanine transport via ABC system, periplasmatic (METALAabcpp)
   ATP [cytosol] + H2O [cytosol] + L-methionyl-L-alanine [periplasm] => ADP [cytosol] + H+ [cytosol] + L-methionyl-L-alanine [cytosol] + phosphate [cytosol]

161. L-methionine-R-sulfoxide diffusion extracellular to periplasm (METSOX_R_Ltex)
   L-methionine-R-sulfoxide [extracellular space] <=> L-methionine-R-sulfoxide [periplasm]

162. L-methionine R-oxide transport via ABC system, periplasmatic (METSOX2abcpp)
   ATP [cytosol] + H2O [cytosol] + L-methionine-R-sulfoxide [periplasm] => ADP [cytosol] + H+ [cytosol] + L-methionine-R-sulfoxide [cytosol] + phosphate [cytosol]

163. L-Methionine Sulfoxide diffusion extracellular to periplasm (METSOX_S_Ltex)
   L-Methionine Sulfoxide [extracellular space] <=> L-Methionine Sulfoxide [periplasm]

164. L-methionine S-oxide transport via ABC system, periplasmatic (METSOX1abcpp)
   ATP [cytosol] + H2O [cytosol] + L-Methionine Sulfoxide [periplasm] => ADP [cytosol] + H+ [cytosol] + L-Methionine Sulfoxide [cytosol] + phosphate [cytosol]

165. D-Methionine diffusion extracellular to periplasm (MET_Dtex)
   D-Methionine [extracellular space] <=> D-Methionine [periplasm]

166. D-methionine transport via ABC system, periplasmatic (METDabcpp)
   ATP [cytosol] + H2O [cytosol] + D-Methionine [periplasm] => ADP [cytosol] + H+ [cytosol] + D-Methionine [cytosol] + phosphate [cytosol]

167. L-methionine diffusion extracellular to periplasm (MET_Ltex)
   L-methionine [extracellular space] <=> L-methionine [periplasm]

168. L-methionine transport via ABC system, periplasmatic (METabcpp)
   ATP [cytosol] + H2O [cytosol] + L-methionine [periplasm] => ADP [cytosol] + H+ [cytosol] + L-methionine [cytosol] + phosphate [cytosol]

169. magnesium diffusion extracellular to periplasm (MG2tex)
   magnesium [extracellular space] <=> magnesium [periplasm]

170. magnesium transport via ABC system, periplasmatic (MG2abcpp)
   ATP [cytosol] + H2O [cytosol] + magnesium [periplasm] => ADP [cytosol] + H+ [cytosol] + magnesium [cytosol] + phosphate [cytosol]

171. magnesium transport in/out via permease (no H+), periplasmatic (MGt5pp)
   magnesium [cytosol] <=> magnesium [periplasm]

172. Mn2+ diffusion extracellular to periplasm (MN2tex)
   Mn2+ [extracellular space] <=> Mn2+ [periplasm]

173. manganese transport via ABC system, periplasmatic (MNabcpp)
   ATP [cytosol] + H2O [cytosol] + Mn2+ [periplasm] => ADP [cytosol] + H+ [cytosol] + Mn2+ [cytosol] + phosphate [cytosol]

174. D-Mannitol diffusion extracellular to periplasm (MNLtex)
   D-Mannitol [extracellular space] <=> D-Mannitol [periplasm]

175. mannitol transport via PEP:Pyr PTS, periplasmatic (MNLptspp)
   D-Mannitol [periplasm] + Phosphoenolpyruvate [cytosol] => D-Mannitol 1-phosphate [cytosol] + Pyruvate [cytosol]

176. Sodium diffusion extracellular to periplasm (NA1tex)
   Sodium [extracellular space] <=> Sodium [periplasm]

177. sodium transport out via proton antiport, periplasmatic (NAt3pp)
   H+ [periplasm] + Sodium [cytosol] => H+ [cytosol] + Sodium [periplasm]

178. Transport of Ammonium ion, periplasmatic (NH4tbpp)
   Ammonium [periplasm] <=> Ammonium [cytosol]

179. Ammonium diffusion extracellular to periplasm (NH4tex)
   Ammonium [extracellular space] <=> Ammonium [periplasm]

180. NMN diffusion extracellular to periplasm (NMNtex)
   NMN [extracellular space] <=> NMN [periplasm]

181. NMN permease, periplasmatic (NMNPpp)
   NMN [periplasm] => NMN [cytosol]

182. O2 transport in via diffusion, periplasmatic (O2t5ipp)
   O2 [periplasm] => O2 [cytosol]

183. O2 diffusion extracellular to periplasm (O2tex)
   O2 [extracellular space] <=> O2 [periplasm]

184. octadecanoate (n-C18:0) diffusion extracellular to periplasm (OCDCAtex)
   octadecanoate (n-C18:0) [extracellular space] <=> octadecanoate (n-C18:0) [periplasm]

185. Octadecanoate transport via proton symport, periplasmatic (OCDCAt2pp)
   H+ [periplasm] + octadecanoate (n-C18:0) [periplasm] => H+ [cytosol] + octadecanoate (n-C18:0) [cytosol]

186. Lead diffusion extracellular to periplasm (PBtex)
   Lead [extracellular space] <=> Lead [periplasm]

187. Lead (Pb+2) ABC transporter, periplasmatic (PBtpp)
   ATP [cytosol] + H2O [cytosol] + Lead [cytosol] => ADP [cytosol] + H+ [cytosol] + Lead [periplasm] + phosphate [cytosol]

188. Protoheme diffusion extracellular to periplasm (PHEMEtex)
   Protoheme [extracellular space] <=> Protoheme [periplasm]

189. Heme transport via ABC system, periplasmatic (HEMEtipp)
   ATP [cytosol] + H2O [cytosol] + Protoheme [periplasm] => ADP [cytosol] + H+ [cytosol] + Protoheme [cytosol] + phosphate [cytosol]

190. L-phenylalanine diffusion extracellular to periplasm (PHE_Ltex)
   L-phenylalanine [extracellular space] <=> L-phenylalanine [periplasm]

191. L-phenylalanine reversible transport via proton symport, periplasmatic (PHEt2rpp)
   H+ [periplasm] + L-phenylalanine [periplasm] <=> H+ [cytosol] + L-phenylalanine [cytosol]

192. phosphate transport via ABC system, periplasmatic (PIabcpp)
   ATP [cytosol] + H2O [cytosol] + phosphate [periplasm] => ADP [cytosol] + H+ [cytosol] + 2 phosphate [cytosol]

193. Transport of Orthophosphate, periplasmatic (PIt6bpp)
   H+ [periplasm] + phosphate [periplasm] <=> H+ [cytosol] + phosphate [cytosol]

194. hydrogenphosphate diffusion extracellular to periplasm (PItex)
   phosphate [extracellular space] <=> phosphate [periplasm]

195. (R)-Pantothenate diffusion extracellular to periplasm (PNTO_Rtex)
   (R)-Pantothenate [extracellular space] <=> (R)-Pantothenate [periplasm]

196. Pantothenate sodium symporter, periplasmatic (PNTOt4pp)
   Sodium [periplasm] + (R)-Pantothenate [periplasm] => Sodium [cytosol] + (R)-Pantothenate [cytosol]

197. Diphosphate export via proton symport, periplasmatic (PPIt2epp)
   H+ [cytosol] + Diphosphate [cytosol] => H+ [periplasm] + Diphosphate [periplasm]

198. Diphosphate diffusion extracellular to periplasm (PPItex)
   Diphosphate [extracellular space] <=> Diphosphate [periplasm]

199. Phenylpropanoate diffusion extracellular to periplasm (PPPNtex)
   Phenylpropanoate [extracellular space] <=> Phenylpropanoate [periplasm]

200. 3-phenylpropionate transport via proton symport, reversible, periplasmatic (PPPNt2rpp)
   H+ [periplasm] + Phenylpropanoate [periplasm] <=> H+ [cytosol] + Phenylpropanoate [cytosol]

201. L-proline diffusion extracellular to periplasm (PRO_Ltex)
   L-proline [extracellular space] <=> L-proline [periplasm]

202. proline transporter, periplasmatic (PROt4rpp)
   Sodium [periplasm] + L-proline [periplasm] <=> Sodium [cytosol] + L-proline [cytosol]

203. Putrescine diffusion extracellular to periplasm (PTRCtex)
   Putrescine [extracellular space] <=> Putrescine [periplasm]

204. Putrescine-ABC transport, periplasmatic (PTRCabcpp), EC 3.6.3.31
   ATP [cytosol] + H2O [cytosol] + Putrescine [periplasm] => ADP [cytosol] + H+ [cytosol] + phosphate [cytosol] + Putrescine [cytosol]

205. putrescine transport in via proton symport, periplasmatic (PTRCt2pp)
   H+ [periplasm] + Putrescine [periplasm] => H+ [cytosol] + Putrescine [cytosol]

206. Riboflavin diffusion extracellular to periplasm (RIBFLVtex)
   Riboflavin [extracellular space] <=> Riboflavin [periplasm]

207. riboflavin transport in via proton symport reversible, periplasmatic (RIBFLVt2rpp)
   H+ [periplasm] + Riboflavin [periplasm] <=> H+ [cytosol] + Riboflavin [cytosol]

208. D-ribose diffusion extracellular to periplasm (RIB_Dtex)
   D-ribose [extracellular space] <=> D-ribose [periplasm]

209. D-ribose transport via ABC system, periplasmatic (RIBabcpp), EC 3.6.3.17
   ATP [cytosol] + H2O [cytosol] + D-ribose [periplasm] => ADP [cytosol] + H+ [cytosol] + phosphate [cytosol] + D-ribose [cytosol]

210. D-ribose transport out via ABC system, periplasmatic (RIBABCtepp)
   ATP [cytosol] + H2O [cytosol] + D-ribose [cytosol] => ADP [cytosol] + H+ [cytosol] + phosphate [cytosol] + D-ribose [periplasm]

211. Salicin diffusion extracellular to periplasm (SALCNtex)
   Salicin [extracellular space] <=> Salicin [periplasm]

212. salicin transport via PEP:Pyr PTS, periplasmatic (SALCptspp)
   Phosphoenolpyruvate [cytosol] + Salicin [periplasm] => Pyruvate [cytosol] + Salicin 6-phosphate [cytosol]

213. D-glucitol diffusion extracellular to periplasm (SBT_Dtex)
   D-glucitol [extracellular space] <=> D-glucitol [periplasm]

214. D sorbitol transport via PEPPyr PTS, periplasmatic (SBTptspp)
   Phosphoenolpyruvate [cytosol] + D-glucitol [periplasm] => Pyruvate [cytosol] + D-Sorbitol 6-phosphate [cytosol]

215. L-serine diffusion extracellular to periplasm (SER_Ltex)
   L-serine [extracellular space] <=> L-serine [periplasm]

216. L-serine reversible transport via proton symport, periplasmatic (SERt2rpp)
   H+ [periplasm] + L-serine [periplasm] <=> H+ [cytosol] + L-serine [cytosol]

217. Siroheme diffusion extracellular to periplasm (SHEMEtex)
   Siroheme [extracellular space] <=> Siroheme [periplasm]

218. Siroheme transport via ABC system, periplasmatic (SHEMEabcpp)
   ATP [cytosol] + H2O [cytosol] + Siroheme [periplasm] => ADP [cytosol] + H+ [cytosol] + phosphate [cytosol] + Siroheme [cytosol]

219. sulfate diffusion extracellular to periplasm (SO4tex)
   sulfate [extracellular space] <=> sulfate [periplasm]

220. sulfate transport via ABC system, periplasmatic (SULabcpp), EC 3.6.3.25
   ATP [cytosol] + H2O [cytosol] + sulfate [periplasm] => ADP [cytosol] + H+ [cytosol] + phosphate [cytosol] + sulfate [cytosol]

221. Spermidine diffusion extracellular to periplasm (SPMDtex)
   Spermidine [extracellular space] <=> Spermidine [periplasm]

222. spermidine transport via ABC system, periplasmatic (SPMDabcpp), EC 3.6.3.31
   ATP [cytosol] + H2O [cytosol] + Spermidine [periplasm] => ADP [cytosol] + H+ [cytosol] + phosphate [cytosol] + Spermidine [cytosol]

223. Succinate diffusion extracellular to periplasm (SUCCtex)
   Succinate [extracellular space] <=> Succinate [periplasm]

224. Succintate transport via proton symport (3 H), periplasmatic (SUCCt2_3pp)
   3 H+ [periplasm] + Succinate [periplasm] => 3 H+ [cytosol] + Succinate [cytosol]

225. succinate transport via proton symport, periplasmatic (SUCCt2rpp)
   H+ [periplasm] + Succinate [periplasm] <=> H+ [cytosol] + Succinate [cytosol]

226. Sucrose diffusion extracellular to periplasm (SUCRtex)
   Sucrose [extracellular space] <=> Sucrose [periplasm]

227. sucrose transport via PEP:Pyr PTS, periplasmatic (SUCptspp)
   Phosphoenolpyruvate [cytosol] + Sucrose [periplasm] => Pyruvate [cytosol] + Sucrose 6-phosphate [cytosol]

228. Thiamin diffusion extracellular to periplasm (THMtex)
   Thiamin [extracellular space] <=> Thiamin [periplasm]

229. thiamine transport via ABC system, periplasmatic (THMabcpp)
   ATP [cytosol] + H2O [cytosol] + Thiamin [periplasm] => ADP [cytosol] + H+ [cytosol] + phosphate [cytosol] + Thiamin [cytosol]

230. Trimethylamine N-oxide diffusion extracellular to periplasm (TMAOtex)
   Trimethylamine N-oxide [extracellular space] <=> Trimethylamine N-oxide [periplasm]

231. trimethylamine diffusion extracellular to periplasm (TMAtex)
   trimethylamine [extracellular space] <=> trimethylamine [periplasm]

232. Trehalose diffusion extracellular to periplasm (TREtex)
   Trehalose [extracellular space] <=> Trehalose [periplasm]

233. trehalose transport via PEP:Pyr PTS, periplasmatic (TREptspp), EC 2.7.1.69
   Phosphoenolpyruvate [cytosol] + Trehalose [periplasm] => Pyruvate [cytosol] + alpha,alpha-Trehalose 6-phosphate [cytosol]

234. L-tryptophan diffusion extracellular to periplasm (TRP_Ltex)
   L-tryptophan [extracellular space] <=> L-tryptophan [periplasm]

235. L-tryptophan reversible transport via proton symport, periplasmatic (TRPt2rpp)
   H+ [periplasm] + L-tryptophan [periplasm] <=> H+ [cytosol] + L-tryptophan [cytosol]

236. tetradecanoate (n-C14:0) diffusion extracellular to periplasm (TTDCAtex)
   tetradecanoate (n-C14:0) [extracellular space] <=> tetradecanoate (n-C14:0) [periplasm]

237. Tetradecanoate transport via proton symport, periplasmatic (TTDCAt2pp)
   H+ [periplasm] + tetradecanoate (n-C14:0) [periplasm] => H+ [cytosol] + tetradecanoate (n-C14:0) [cytosol]

238. L-tyrosine diffusion extracellular to periplasm (TYR_Ltex)
   L-tyrosine [extracellular space] <=> L-tyrosine [periplasm]

239. L-tyrosine reversible transport via proton symport, periplasmatic (TYRt2rpp)
   H+ [periplasm] + L-tyrosine [periplasm] <=> H+ [cytosol] + L-tyrosine [cytosol]

240. uracil diffusion extracellular to periplasm (URAtex)
   uracil [extracellular space] <=> uracil [periplasm]

241. uracil transport in via proton symport, periplasmatic (URAt2pp)
   H+ [periplasm] + uracil [periplasm] => H+ [cytosol] + uracil [cytosol]

242. L-valine diffusion extracellular to periplasm (VAL_Ltex)
   L-valine [extracellular space] <=> L-valine [periplasm]

243. L-valine reversible transport via proton symport, periplasmatic (VALt2rpp)
   H+ [periplasm] + L-valine [periplasm] <=> H+ [cytosol] + L-valine [cytosol]

244. Xanthine diffusion extracellular to periplasm (XANtex)
   Xanthine [extracellular space] <=> Xanthine [periplasm]

245. xanthine transport in via proton symport, periplasmatic (XANt2pp)
   H+ [periplasm] + Xanthine [periplasm] => H+ [cytosol] + Xanthine [cytosol]

246. aldehydo-D-xylose diffusion extracellular to periplasm (XYL_Dtex)
   aldehydo-D-xylose [extracellular space] <=> aldehydo-D-xylose [periplasm]

247. D-xylose transport via ABC system, periplasmatic (XYLabcpp)
   ATP [cytosol] + H2O [cytosol] + aldehydo-D-xylose [periplasm] => ADP [cytosol] + H+ [cytosol] + phosphate [cytosol] + aldehydo-D-xylose [cytosol]